Regulon: Brast02G166800 targets
Species: Brachypodium stacei
Database: PlantRegMap
Method: promoter motif matches that lie in conserved elements or pass the FunTFBS conservation filter

Targets with a functional binding site (FunTFBS) (2):
Brast03G208900, Brast06G115200

Targets with a motif in a conserved element (22):
Brast09G159000, Brast04G097900, Brast07G145700, Brast01G090400, Brast08G147500, Brast05G147300, Brast01G290200, Brast04G151800, Brast07G162500, Brast02G313300, Brast04G008600, Brast07G113100, Brast03G273000, Brast09G024100, Brast08G062500, Brast03G125500, Brast02G039100, Brast01G188200, Brast03G018400, Brast01G124200, Brast09G094600, Brast01G344700
